EMBL GEMs Treponema saccharophilum DSM 2985: Alanine and Aspartate Metabolism
Organism: Treponema saccharophilum DSM 2985
6 reactions and 7 genes.
The model file names no subsystems; reactions are grouped by the subsystem or pathway that their identifiers have in BiGG, VMH, KEGG or MetaCyc, so a group may be only a fragment of its pathway.

- L-Alanine <-> D-Alanine in the cytosol. Alanine racemase (EC 5.1.1.1), encoded by WP_002706455.1.
- 2-Oxoglutarate + L-Alanine <-> L-Glutamate + Pyruvate in the cytosol. L-alanine transaminase (EC 2.6.1.2), encoded by WP_002706122.1.
- 2-Oxoglutarate + L-Aspartate <-> L-Glutamate + Oxaloacetate in the cytosol. Aspartate transaminase (EC 2.6.1.1), encoded by WP_002705475.1 or WP_002705828.1.
- 4-Phospho-L-aspartate + H+ + Nicotinamide adenine dinucleotide phosphate - reduced -> L-Aspartate 4-semialdehyde + Nicotinamide adenine dinucleotide phosphate + Phosphate in the cytosol. Aspartate semialdehyde dehydrogenase  irreversible (EC 1.2.1.11), encoded by WP_002703977.1.
- L-Aspartate + ATP + L-Glutamine + H2O -> AMP + L-Asparagine + L-Glutamate + H+ + Diphosphate in the cytosol. Asparagine synthase (glutamine-hydrolysing) (EC 6.3.5.4), encoded by WP_002704346.1.
- L-Aspartate + ATP + Ammonium -> AMP + L-Asparagine + H+ + Diphosphate in the cytosol. Asparagine synthetase (EC 6.3.1.1), encoded by WP_002703096.1.

Genes: WP_002706455.1, WP_002706122.1, WP_002703977.1, WP_002704346.1, WP_002703096.1, WP_002705475.1, WP_002705828.1